EMBL GEMs Franconibacter pulveris DSM 19144: Glycerophospholipid metabolism (part 1 of 2)
Organism: Franconibacter pulveris DSM 19144
223 reactions and 26 genes.
The model file names no subsystems; reactions are grouped by the subsystem or pathway that their identifiers have in BiGG, VMH, KEGG or MetaCyc, so a group may be only a fragment of its pathway.

reaction | equation | compartment | EC | gene rule | PMID
Acyl-(acyl carrier protein):phosphate acyltransferase (C12:0) | Dodecanoyl-ACP (n-C12:0ACP) + H+ + Phosphate => Acyl carrier protein + Dodecanoly-phosphate (n-C12:0) | cytosol | - | WP_000103754.1 and WP_071788455.1 | -
Acyl-phosphate:glycerol-3-phosphate acyltransferase (C12:0) | Dodecanoly-phosphate (n-C12:0) + Glycerol 3-phosphate => 1-dodecanoyl-sn-glycerol 3-phosphate + H+ + Phosphate | cytosol | - | WP_024558909.1 | -
1-tetradecanoyl-sn-glycerol 3-phosphate O-acyltransferase (n-C12:0) | 1-dodecanoyl-sn-glycerol 3-phosphate + Dodecanoyl-ACP (n-C12:0ACP) => Acyl carrier protein + 1,2-didodecanoyl-sn-glycerol 3-phosphate | cytosol | 2.3.1.51 | WP_024555573.1 | -
CDP-diacylglycerol synthetase (n-C12:0) | CTP + H+ + 1,2-didodecanoyl-sn-glycerol 3-phosphate => CDP-1,2-didodecanoylglycerol + Diphosphate | cytosol | 2.7.7.41 | WP_024560457.1 | -
CDP-Diacylglycerol pyrophostatase (n-C12:0) | CDP-1,2-didodecanoylglycerol + H2O => CMP + 2 H+ + 1,2-didodecanoyl-sn-glycerol 3-phosphate | cytosol | 3.6.1.26 | WP_024560064.1 | -
Phosphatidate phosphatase (n-C12:0) | H2O + 1,2-didodecanoyl-sn-glycerol 3-phosphate => 1,2-Diacyl-sn-glycerol (didodecanoyl, n-C12:0) + Phosphate | cytosol | - | WP_024556121.1 | -
Diacylglycerol kinase (n-C12:0) | 1,2-Diacyl-sn-glycerol (didodecanoyl, n-C12:0) + ATP => ADP + H+ + 1,2-didodecanoyl-sn-glycerol 3-phosphate | cytosol | - | WP_024557315.1 | -
Phosphatidylglycerol synthase (n-C12:0) | CDP-1,2-didodecanoylglycerol + Glycerol 3-phosphate => CMP + H+ + Phosphatidylglycerophosphate (didodecanoyl, n-C12:0) | cytosol | 2.7.8.5 | WP_024555905.1 | -
Phosphatidylglycerol phosphate phosphatase (n-C14:0) | H2O + Phosphatidylglycerophosphate (didodecanoyl, n-C12:0) => Phosphatidylglycerol (didodecanoyl, n-C12:0) + Phosphate | cytosol | 3.1.3.27 | WP_024556121.1 or WP_024557456.1 | -
Phosphatidylserine syntase (n-C12:0) | CDP-1,2-didodecanoylglycerol + L-Serine => CMP + H+ + Phosphatidylserine (didodecanoyl, n-C12:0) | cytosol | 2.7.8.8 | WP_024560330.1 | -
Phosphatidylserine decarboxylase (n-C12:0) | H+ + Phosphatidylserine (didodecanoyl, n-C12:0) => CO2 + Phosphatidylethanolamine (didodecanoyl, n-C12:0) | cytosol | 4.1.1.65 | WP_024557226.1 | -
Acylphosphatase (C12:0) | Dodecanoly-phosphate (n-C12:0) + H2O => Dodecanoate (n-C12:0) + 2 H+ + Phosphate | cytosol | - | WP_024556950.1 | -
2-acyl-glycerophospho-ethanolamine acyltransferase (n-C12:0) | 2-Acyl-sn-glycero-3-phosphoethanolamine (n-C12:0) + ATP + Dodecanoate (n-C12:0) => AMP + Phosphatidylethanolamine (didodecanoyl, n-C12:0) + Diphosphate | cytosol | - | WP_024561584.1 | -
2-acyl-glycerophospho-glycerol acyltransferase (n-C12:0) | 2-Acyl-sn-glycero-3-phosphoglycerol (n-C12:0) + ATP + Dodecanoate (n-C12:0) => AMP + Phosphatidylglycerol (didodecanoyl, n-C12:0) + Diphosphate | cytosol | - | WP_024561584.1 | -
Acyl-(acyl carrier protein):phosphate acyltransferase (C14:0) | H+ + Myristoyl-ACP (n-C14:0ACP) + Phosphate => Acyl carrier protein + Tetradecanoyl-phosphate (n-C14:0) | cytosol | - | WP_000103754.1 and WP_071788455.1 | -
Acyl-phosphate:glycerol-3-phosphate acyltransferase (C14:0) | Glycerol 3-phosphate + Tetradecanoyl-phosphate (n-C14:0) => 1-tetradecanoyl-sn-glycerol 3-phosphate + H+ + Phosphate | cytosol | - | WP_024558909.1 | -
1-tetradecanoyl-sn-glycerol 3-phosphate O-acyltransferase (n-C14:0) | 1-tetradecanoyl-sn-glycerol 3-phosphate + Myristoyl-ACP (n-C14:0ACP) => Acyl carrier protein + 1,2-ditetradecanoyl-sn-glycerol 3-phosphate | cytosol | 2.3.1.51 | WP_024555573.1 | -
CDP-diacylglycerol synthetase (n-C14:0) | CTP + H+ + 1,2-ditetradecanoyl-sn-glycerol 3-phosphate => CDP-1,2-ditetradecanoylglycerol + Diphosphate | cytosol | 2.7.7.41 | WP_024560457.1 | -
CDP-Diacylglycerol pyrophostatase (n-C14:0) | CDP-1,2-ditetradecanoylglycerol + H2O => CMP + 2 H+ + 1,2-ditetradecanoyl-sn-glycerol 3-phosphate | cytosol | 3.6.1.26 | WP_024560064.1 | -
Phosphatidate phosphatase (n-C14:0) | H2O + 1,2-ditetradecanoyl-sn-glycerol 3-phosphate => 1,2-Diacyl-sn-glycerol (ditetradecanoyl, n-C14:0) + Phosphate | cytosol | - | WP_024556121.1 | -
Diacylglycerol kinase (n-C14:0) | 1,2-Diacyl-sn-glycerol (ditetradecanoyl, n-C14:0) + ATP => ADP + H+ + 1,2-ditetradecanoyl-sn-glycerol 3-phosphate | cytosol | - | WP_024557315.1 | -
Phosphatidylglycerol synthase (n-C14:0) | CDP-1,2-ditetradecanoylglycerol + Glycerol 3-phosphate => CMP + H+ + Phosphatidylglycerophosphate (ditetradecanoyl, n-C14:0) | cytosol | - | WP_024555905.1 | -
Phosphatidylglycerol phosphate phosphatase (n-C14:0) | H2O + Phosphatidylglycerophosphate (ditetradecanoyl, n-C14:0) => Phosphatidylglycerol (ditetradecanoyl, n-C14:0) + Phosphate | cytosol | - | WP_024556121.1 or WP_024557456.1 | -
Phosphatidylserine syntase (n-C14:0) | CDP-1,2-ditetradecanoylglycerol + L-Serine => CMP + H+ + Phosphatidylserine (ditetradecanoyl, n-C14:0) | cytosol | - | WP_024560330.1 | -
Phosphatidylserine decarboxylase (n-C14:0) | H+ + Phosphatidylserine (ditetradecanoyl, n-C14:0) => CO2 + Phosphatidylethanolamine (ditetradecanoyl, n-C14:0) | cytosol | - | WP_024557226.1 | -
Acylphosphatase (C14:0) | H2O + Tetradecanoyl-phosphate (n-C14:0) => 2 H+ + Phosphate + Tetradecanoate (n-C14:0) | cytosol | - | WP_024556950.1 | -
2-acyl-glycerophospho-ethanolamine acyltransferase (n-C14:0) | 2-Acyl-sn-glycero-3-phosphoethanolamine (n-C14:0) + ATP + Tetradecanoate (n-C14:0) => AMP + Phosphatidylethanolamine (ditetradecanoyl, n-C14:0) + Diphosphate | cytosol | - | WP_024561584.1 | -
2-acyl-glycerophospho-glycerol acyltransferase (n-C14:0) | 2-Acyl-sn-glycero-3-phosphoglycerol (n-C14:0) + ATP + Tetradecanoate (n-C14:0) => AMP + Phosphatidylglycerol (ditetradecanoyl, n-C14:0) + Diphosphate | cytosol | - | WP_024561584.1 | -
Acyl-(acyl carrier protein):phosphate acyltransferase (C14:1) | H+ + Phosphate + Cis-tetradec-7-enoyl-[acyl-carrier protein] (n-C14:1) => Acyl carrier protein + Tetradecanoyl-phosphate (n-C14:1) | cytosol | - | WP_000103754.1 and WP_071788455.1 | -
Acyl-phosphate:glycerol-3-phosphate acyltransferase (C14:1) | Glycerol 3-phosphate + Tetradecanoyl-phosphate (n-C14:1) => 1-tetradec-7-enoyl-sn-glycerol 3-phosphate + H+ + Phosphate | cytosol | - | WP_024558909.1 | -
1-tetradec-7-enoyl-sn-glycerol 3-phosphate O-acyltransferase (n-C14:1) | 1-tetradec-7-enoyl-sn-glycerol 3-phosphate + Cis-tetradec-7-enoyl-[acyl-carrier protein] (n-C14:1) => Acyl carrier protein + 1,2-ditetradec-7-enoyl-sn-glycerol 3-phosphate | cytosol | 2.3.1.51 | WP_024555573.1 | -
CDP-diacylglycerol synthetase (n-C14:1) | CTP + H+ + 1,2-ditetradec-7-enoyl-sn-glycerol 3-phosphate => CDP-1,2-ditetradec-7-enoylglycerol + Diphosphate | cytosol | 2.7.7.41 | WP_024560457.1 | -
CDP-Diacylglycerol pyrophostatase (n-C14:1) | CDP-1,2-ditetradec-7-enoylglycerol + H2O => CMP + 2 H+ + 1,2-ditetradec-7-enoyl-sn-glycerol 3-phosphate | cytosol | 3.6.1.26 | WP_024560064.1 | -
Phosphatidate phosphatase (n-C14:1) | H2O + 1,2-ditetradec-7-enoyl-sn-glycerol 3-phosphate => 1,2-Diacyl-sn-glycerol (ditetradec-7-enoyl, n-C14:1) + Phosphate | cytosol | - | WP_024556121.1 | -
Diacylglycerol kinase (n-C14:1) | 1,2-Diacyl-sn-glycerol (ditetradec-7-enoyl, n-C14:1) + ATP => ADP + H+ + 1,2-ditetradec-7-enoyl-sn-glycerol 3-phosphate | cytosol | - | WP_024557315.1 | -
Phosphatidylglycerol synthase (n-C14:1) | CDP-1,2-ditetradec-7-enoylglycerol + Glycerol 3-phosphate => CMP + H+ + Phosphatidylglycerophosphate (ditetradec-7-enoyl, n-C14:1) | cytosol | - | WP_024555905.1 | -
Phosphatidylglycerol phosphate phosphatase (n-C14:1) | H2O + Phosphatidylglycerophosphate (ditetradec-7-enoyl, n-C14:1) => Phosphatidylglycerol (ditetradec-7-enoyl, n-C14:1) + Phosphate | cytosol | - | WP_024556121.1 or WP_024557456.1 | -
Phosphatidylserine syntase (n-C14:1) | CDP-1,2-ditetradec-7-enoylglycerol + L-Serine => CMP + H+ + Phosphatidylserine (ditetradec-7-enoyl, n-C14:1) | cytosol | - | WP_024560330.1 | -
Phosphatidylserine decarboxylase (n-C14:1) | H+ + Phosphatidylserine (ditetradec-7-enoyl, n-C14:1) => CO2 + Phosphatidylethanolamine (ditetradec-7-enoyl, n-C14:1) | cytosol | - | WP_024557226.1 | -
Acylphosphatase (C14:1) | H2O + Tetradecanoyl-phosphate (n-C14:1) => 2 H+ + Phosphate + Tetradecenoate (n-C14:1) | cytosol | - | WP_024556950.1 | -
2-acyl-glycerophospho-ethanolamine acyltransferase (n-C14:1) | 2-Acyl-sn-glycero-3-phosphoethanolamine (n-C14:1) + ATP + Tetradecenoate (n-C14:1) => AMP + Phosphatidylethanolamine (ditetradec-7-enoyl, n-C14:1) + Diphosphate | cytosol | - | WP_024561584.1 | -
2-acyl-glycerophospho-glycerol acyltransferase (n-C14:1) | 2-Acyl-sn-glycero-3-phosphoglycerol (n-C14:1) + ATP + Tetradecenoate (n-C14:1) => AMP + Phosphatidylglycerol (ditetradec-7-enoyl, n-C14:1) + Diphosphate | cytosol | - | WP_024561584.1 | -
Acyl-(acyl carrier protein):phosphate acyltransferase (C16:0) | H+ + Palmitoyl-ACP (n-C16:0ACP) + Phosphate => Acyl carrier protein + Hexadecanoyl-phosphate (n-C16:0) | cytosol | - | WP_000103754.1 and WP_071788455.1 | -
Acyl-phosphate:glycerol-3-phosphate acyltransferase (C16:0) | Glycerol 3-phosphate + Hexadecanoyl-phosphate (n-C16:0) => 1-hexadecanoyl-sn-glycerol 3-phosphate + H+ + Phosphate | cytosol | - | WP_024558909.1 | -
1-hexadecanoyl-sn-glycerol 3-phosphate O-acyltransferase (n-C16:0) | 1-hexadecanoyl-sn-glycerol 3-phosphate + Palmitoyl-ACP (n-C16:0ACP) => Acyl carrier protein + 1,2-dihexadecanoyl-sn-glycerol 3-phosphate | cytosol | 2.3.1.51 | WP_024555573.1 | -
CDP-diacylglycerol synthetase (n-C16:0) | CTP + H+ + 1,2-dihexadecanoyl-sn-glycerol 3-phosphate => CDP-1,2-dihexadecanoylglycerol + Diphosphate | cytosol | 2.7.7.41 | WP_024560457.1 | -
CDP-Diacylglycerol pyrophostatase (n-C16:0) | CDP-1,2-dihexadecanoylglycerol + H2O => CMP + 2 H+ + 1,2-dihexadecanoyl-sn-glycerol 3-phosphate | cytosol | 3.6.1.26 | WP_024560064.1 | -
Phosphatidate phosphatase (n-C16:0) | H2O + 1,2-dihexadecanoyl-sn-glycerol 3-phosphate => 1,2-Diacyl-sn-glycerol (dihexadecanoyl, n-C16:0) + Phosphate | cytosol | 3.1.3.4 | WP_024556121.1 | -
Diacylglycerol kinase (n-C16:0) | 1,2-Diacyl-sn-glycerol (dihexadecanoyl, n-C16:0) + ATP => ADP + H+ + 1,2-dihexadecanoyl-sn-glycerol 3-phosphate | cytosol | 2.7.1.107 | WP_024557315.1 | -
Phosphatidylglycerol synthase (n-C16:0) | CDP-1,2-dihexadecanoylglycerol + Glycerol 3-phosphate => CMP + H+ + Phosphatidylglycerophosphate (dihexadecanoyl, n-C16:0) | cytosol | 2.7.8.5 | WP_024555905.1 | -
Phosphatidylglycerol phosphate phosphatase (n-C16:0) | H2O + Phosphatidylglycerophosphate (dihexadecanoyl, n-C16:0) => Phosphatidylglycerol (dihexadecanoyl, n-C16:0) + Phosphate | cytosol | 3.1.3.27 | WP_024556121.1 or WP_024557456.1 | -
Phosphatidylserine syntase (n-C16:0) | CDP-1,2-dihexadecanoylglycerol + L-Serine => CMP + H+ + Phosphatidylserine (dihexadecanoyl, n-C16:0) | cytosol | 2.7.8.8 | WP_024560330.1 | -
Phosphatidylserine decarboxylase (n-C16:0) | H+ + Phosphatidylserine (dihexadecanoyl, n-C16:0) => CO2 + Phosphatidylethanolamine (dihexadecanoyl, n-C16:0) | cytosol | 4.1.1.65 | WP_024557226.1 | -
Acylphosphatase (C16:0) | H2O + Hexadecanoyl-phosphate (n-C16:0) => 2 H+ + Hexadecanoate (n-C16:0) + Phosphate | cytosol | - | WP_024556950.1 | -
2-acyl-glycerophospho-ethanolamine acyltransferase (n-C16:0) | 2-Acyl-sn-glycero-3-phosphoethanolamine (n-C16:0) + ATP + Hexadecanoate (n-C16:0) => AMP + Phosphatidylethanolamine (dihexadecanoyl, n-C16:0) + Diphosphate | cytosol | 2.3.1.40 | WP_024561584.1 | -
2-acyl-glycerophospho-glycerol acyltransferase (n-C16:0) | 2-Acyl-sn-glycero-3-phosphoglycerol (n-C16:0) + ATP + Hexadecanoate (n-C16:0) => AMP + Phosphatidylglycerol (dihexadecanoyl, n-C16:0) + Diphosphate | cytosol | - | WP_024561584.1 | -
Acyl-(acyl carrier protein):phosphate acyltransferase (C16:1) | H+ + Cis-hexadec-9-enoyl-[acyl-carrier protein] (n-C16:1) + Phosphate => Acyl carrier protein + Hexadecanoyl-phosphate (n-C16:1) | cytosol | - | WP_000103754.1 and WP_071788455.1 | -
Acyl-phosphate:glycerol-3-phosphate acyltransferase (C16:1) | Glycerol 3-phosphate + Hexadecanoyl-phosphate (n-C16:1) => 1-hexadec-9-enoyl-sn-glycerol 3-phosphate + H+ + Phosphate | cytosol | - | WP_024558909.1 | -
1-hexadec-7-enoyl-sn-glycerol 3-phosphate O-acyltransferase (n-C16:1) | 1-hexadec-9-enoyl-sn-glycerol 3-phosphate + Cis-hexadec-9-enoyl-[acyl-carrier protein] (n-C16:1) => Acyl carrier protein + 1,2-dihexadec-9-enoyl-sn-glycerol 3-phosphate | cytosol | 2.3.1.51 | WP_024555573.1 | -
CDP-diacylglycerol synthetase (n-C16:1) | CTP + H+ + 1,2-dihexadec-9-enoyl-sn-glycerol 3-phosphate => CDP-1,2-dihexadec-9-enoylglycerol + Diphosphate | cytosol | 2.7.7.41 | WP_024560457.1 | -
CDP-Diacylglycerol pyrophostatase (n-C16:1) | CDP-1,2-dihexadec-9-enoylglycerol + H2O => CMP + 2 H+ + 1,2-dihexadec-9-enoyl-sn-glycerol 3-phosphate | cytosol | 3.6.1.26 | WP_024560064.1 | -
Phosphatidate phosphatase (n-C16:1) | H2O + 1,2-dihexadec-9-enoyl-sn-glycerol 3-phosphate => 1,2-Diacyl-sn-glycerol (dihexadec-9-enoyl, n-C16:1) + Phosphate | cytosol | - | WP_024556121.1 | -
Diacylglycerol kinase (n-C16:1) | 1,2-Diacyl-sn-glycerol (dihexadec-9-enoyl, n-C16:1) + ATP => ADP + H+ + 1,2-dihexadec-9-enoyl-sn-glycerol 3-phosphate | cytosol | - | WP_024557315.1 | -
Phosphatidylglycerol synthase (n-C16:1) | CDP-1,2-dihexadec-9-enoylglycerol + Glycerol 3-phosphate => CMP + H+ + Phosphatidylglycerophosphate (dihexadec-9-enoyl, n-C16:1) | cytosol | 2.7.8.5 | WP_024555905.1 | -
Phosphatidylglycerol phosphate phosphatase (n-C16:1) | H2O + Phosphatidylglycerophosphate (dihexadec-9-enoyl, n-C16:1) => Phosphatidylglycerol (dihexadec-9-enoyl, n-C16:1) + Phosphate | cytosol | 3.1.3.27 | WP_024556121.1 or WP_024557456.1 | -
Phosphatidylserine syntase (n-C16:1) | CDP-1,2-dihexadec-9-enoylglycerol + L-Serine => CMP + H+ + Phosphatidylserine (dihexadec-9-enoyl, n-C16:1) | cytosol | 2.7.8.8 | WP_024560330.1 | -
Phosphatidylserine decarboxylase (n-C16:1) | H+ + Phosphatidylserine (dihexadec-9-enoyl, n-C16:1) => CO2 + Phosphatidylethanolamine (dihexadec-9enoyl, n-C16:1) | cytosol | 4.1.1.65 | WP_024557226.1 | -
Acylphosphatase (C16:1) | H2O + Hexadecanoyl-phosphate (n-C16:1) => 2 H+ + Hexadecenoate (n-C16:1) + Phosphate | cytosol | - | WP_024556950.1 | -
2-acyl-glycerophospho-ethanolamine acyltransferase (n-C16:1) | 2-Acyl-sn-glycero-3-phosphoethanolamine (n-C16:1) + ATP + Hexadecenoate (n-C16:1) => AMP + Phosphatidylethanolamine (dihexadec-9enoyl, n-C16:1) + Diphosphate | cytosol | - | WP_024561584.1 | -
2-acyl-glycerophospho-glycerol acyltransferase (n-C16:1) | 2-Acyl-sn-glycero-3-phosphoglycerol (n-C16:1) + ATP + Hexadecenoate (n-C16:1) => AMP + Phosphatidylglycerol (dihexadec-9-enoyl, n-C16:1) + Diphosphate | cytosol | - | WP_024561584.1 | -
Acyl-(acyl carrier protein):phosphate acyltransferase (C18:0) | H+ + Octadecanoyl-ACP (n-C18:0ACP) + Phosphate => Acyl carrier protein + Octadecanoyl-phosphate (n-C18:0) | cytosol | - | WP_000103754.1 and WP_071788455.1 | -
Acyl-phosphate:glycerol-3-phosphate acyltransferase (C18:0) | Glycerol 3-phosphate + Octadecanoyl-phosphate (n-C18:0) => 1-octadecanoyl-sn-glycerol 3-phosphate + H+ + Phosphate | cytosol | - | WP_024558909.1 | -
1-octadecanoyl-sn-glycerol 3-phosphate O-acyltransferase (n-C18:0) | 1-octadecanoyl-sn-glycerol 3-phosphate + Octadecanoyl-ACP (n-C18:0ACP) => Acyl carrier protein + 1,2-dioctadecanoyl-sn-glycerol 3-phosphate | cytosol | 2.3.1.51 | WP_024555573.1 | -
CDP-diacylglycerol synthetase (n-C18:0) | CTP + H+ + 1,2-dioctadecanoyl-sn-glycerol 3-phosphate => CDP-1,2-dioctadecanoylglycerol + Diphosphate | cytosol | 2.7.7.41 | WP_024560457.1 | -
CDP-Diacylglycerol pyrophostatase (n-C18:0) | CDP-1,2-dioctadecanoylglycerol + H2O => CMP + 2 H+ + 1,2-dioctadecanoyl-sn-glycerol 3-phosphate | cytosol | 3.6.1.26 | WP_024560064.1 | -
Phosphatidate phosphatase (n-C18:0) | H2O + 1,2-dioctadecanoyl-sn-glycerol 3-phosphate => 1,2-Diacyl-sn-glycerol (dioctadecanoyl, n-C18:0) + Phosphate | cytosol | - | WP_024556121.1 | -
Diacylglycerol kinase (n-C18:0) | 1,2-Diacyl-sn-glycerol (dioctadecanoyl, n-C18:0) + ATP => ADP + H+ + 1,2-dioctadecanoyl-sn-glycerol 3-phosphate | cytosol | - | WP_024557315.1 | -
Phosphatidylglycerol synthase (n-C18:0) | CDP-1,2-dioctadecanoylglycerol + Glycerol 3-phosphate => CMP + H+ + Phosphatidylglycerophosphate (dioctadecanoyl, n-C18:0) | cytosol | 2.7.8.5 | WP_024555905.1 | -
Phosphatidylglycerol phosphate phosphatase (n-C18:0) | H2O + Phosphatidylglycerophosphate (dioctadecanoyl, n-C18:0) => Phosphatidylglycerol (dioctadecanoyl, n-C18:0) + Phosphate | cytosol | 3.1.3.27 | WP_024556121.1 or WP_024557456.1 | -
Phosphatidylserine syntase (n-C18:0) | CDP-1,2-dioctadecanoylglycerol + L-Serine => CMP + H+ + Phosphatidylserine (dioctadecanoyl, n-C18:0) | cytosol | 2.7.8.8 | WP_024560330.1 | -
Phosphatidylserine decarboxylase (n-C18:0) | H+ + Phosphatidylserine (dioctadecanoyl, n-C18:0) => CO2 + Phosphatidylethanolamine (dioctadecanoyl, n-C18:0) | cytosol | 4.1.1.65 | WP_024557226.1 | -
Acylphosphatase (C18:0) | H2O + Octadecanoyl-phosphate (n-C18:0) => 2 H+ + Octadecanoate (n-C18:0) + Phosphate | cytosol | - | WP_024556950.1 | -
2-acyl-glycerophospho-ethanolamine acyltransferase (n-C18:0) | 2-Acyl-sn-glycero-3-phosphoethanolamine (n-C18:0) + ATP + Octadecanoate (n-C18:0) => AMP + Phosphatidylethanolamine (dioctadecanoyl, n-C18:0) + Diphosphate | cytosol | 2.3.1.40 | WP_024561584.1 | -
2-acyl-glycerophospho-glycerol acyltransferase (n-C18:0) | 2-Acyl-sn-glycero-3-phosphoglycerol (n-C18:0) + ATP + Octadecanoate (n-C18:0) => AMP + Phosphatidylglycerol (dioctadecanoyl, n-C18:0) + Diphosphate | cytosol | - | WP_024561584.1 | -
Acyl-(acyl carrier protein):phosphate acyltransferase (C18:1) | H+ + Cis-octadec-11-enoyl-[acyl-carrier protein] (n-C18:1) + Phosphate => Acyl carrier protein + Octadecanoyl-phosphate (n-C18:1) | cytosol | - | WP_000103754.1 and WP_071788455.1 | -
Acyl-phosphate:glycerol-3-phosphate acyltransferase (C18:1) | Glycerol 3-phosphate + Octadecanoyl-phosphate (n-C18:1) => 1-octadec-11-enoyl-sn-glycerol 3-phosphate + H+ + Phosphate | cytosol | - | WP_024558909.1 | -
1-octadec-7-enoyl-sn-glycerol 3-phosphate O-acyltransferase (n-C18:1) | 1-octadec-11-enoyl-sn-glycerol 3-phosphate + Cis-octadec-11-enoyl-[acyl-carrier protein] (n-C18:1) => Acyl carrier protein + 1,2-dioctadec-11-enoyl-sn-glycerol 3-phosphate | cytosol | 2.3.1.51 | WP_024555573.1 | -
CDP-diacylglycerol synthetase (n-C18:1) | CTP + H+ + 1,2-dioctadec-11-enoyl-sn-glycerol 3-phosphate => CDP-1,2-dioctadec-11-enoylglycerol + Diphosphate | cytosol | 2.7.7.41 | WP_024560457.1 | -
CDP-Diacylglycerol pyrophostatase (n-C18:1) | CDP-1,2-dioctadec-11-enoylglycerol + H2O => CMP + 2 H+ + 1,2-dioctadec-11-enoyl-sn-glycerol 3-phosphate | cytosol | 3.6.1.26 | WP_024560064.1 | -
Phosphatidate phosphatase (n-C18:1) | H2O + 1,2-dioctadec-11-enoyl-sn-glycerol 3-phosphate => 1,2-Diacyl-sn-glycerol (dioctadec-11-enoyl, n-C18:1) + Phosphate | cytosol | - | WP_024556121.1 | -
Diacylglycerol kinase (n-C18:1) | 1,2-Diacyl-sn-glycerol (dioctadec-11-enoyl, n-C18:1) + ATP => ADP + H+ + 1,2-dioctadec-11-enoyl-sn-glycerol 3-phosphate | cytosol | - | WP_024557315.1 | -
Phosphatidylglycerol synthase (n-C18:1) | CDP-1,2-dioctadec-11-enoylglycerol + Glycerol 3-phosphate => CMP + H+ + Phosphatidylglycerophosphate (dioctadec-11-enoyl, n-C18:1) | cytosol | 2.7.8.5 | WP_024555905.1 | -
Phosphatidylglycerol phosphate phosphatase (n-C18:1) | H2O + Phosphatidylglycerophosphate (dioctadec-11-enoyl, n-C18:1) => Phosphatidylglycerol (dioctadec-11-enoyl, n-C18:1) + Phosphate | cytosol | 3.1.3.27 | WP_024556121.1 or WP_024557456.1 | -
Phosphatidylserine syntase (n-C18:1) | CDP-1,2-dioctadec-11-enoylglycerol + L-Serine => CMP + H+ + Phosphatidylserine (dioctadec-11-enoyl, n-C18:1) | cytosol | 2.7.8.8 | WP_024560330.1 | -
Phosphatidylserine decarboxylase (n-C18:1) | H+ + Phosphatidylserine (dioctadec-11-enoyl, n-C18:1) => CO2 + Phosphatidylethanolamine (dioctadec-11-enoyl, n-C18:1) | cytosol | 4.1.1.65 | WP_024557226.1 | -
Acylphosphatase (C18:1) | H2O + Octadecanoyl-phosphate (n-C18:1) => 2 H+ + Octadecenoate (n-C18:1) + Phosphate | cytosol | - | WP_024556950.1 | -
2-acyl-glycerophospho-ethanolamine acyltransferase (n-C18:1) | 2-Acyl-sn-glycero-3-phosphoethanolamine (n-C18:1) + ATP + Octadecenoate (n-C18:1) => AMP + Phosphatidylethanolamine (dioctadec-11-enoyl, n-C18:1) + Diphosphate | cytosol | - | WP_024561584.1 | -
2-acyl-glycerophospho-glycerol acyltransferase (n-C18:1) | 2-Acyl-sn-glycero-3-phosphoglycerol (n-C18:1) + ATP + Octadecenoate (n-C18:1) => AMP + Phosphatidylglycerol (dioctadec-11-enoyl, n-C18:1) + Diphosphate | cytosol | - | WP_024561584.1 | -
Aldose reductase (acetol) | Acetol + H+ + Nicotinamide adenine dinucleotide - reduced => (R)-Propane-1,2-diol + Nicotinamide adenine dinucleotide | cytosol | - | WP_024559685.1 | -
Glycerophosphodiester phosphodiesterase (Glycerophosphocholine) | Sn-Glycero-3-phosphocholine + H2O => Choline + Glycerol 3-phosphate + H+ | cytosol | 3.1.4.46 | WP_024559787.1 or WP_024560122.1 or WP_024560163.1 | -
Glycerol-3-phosphate acyltransferase (C12:0) | Dodecanoyl-ACP (n-C12:0ACP) + Glycerol 3-phosphate => 1-dodecanoyl-sn-glycerol 3-phosphate + Acyl carrier protein | cytosol | 2.3.1.15 | WP_024559921.1 or (WP_000103754.1 and WP_024559921.1) | -
Glycerol-3-phosphate acyltransferase (C14:0) | Glycerol 3-phosphate + Myristoyl-ACP (n-C14:0ACP) => 1-tetradecanoyl-sn-glycerol 3-phosphate + Acyl carrier protein | cytosol | 2.3.1.15 | WP_024559921.1 or (WP_000103754.1 and WP_024559921.1) | -
Glycerol-3-phosphate acyltransferase (C14:1) | Glycerol 3-phosphate + Cis-tetradec-7-enoyl-[acyl-carrier protein] (n-C14:1) => 1-tetradec-7-enoyl-sn-glycerol 3-phosphate + Acyl carrier protein | cytosol | 2.3.1.15 | WP_024559921.1 or (WP_000103754.1 and WP_024559921.1) | -
Glycerol-3-phosphate acyltransferase (C16:0) | Glycerol 3-phosphate + Palmitoyl-ACP (n-C16:0ACP) => 1-hexadecanoyl-sn-glycerol 3-phosphate + Acyl carrier protein | cytosol | 2.3.1.15 | WP_024559921.1 or (WP_000103754.1 and WP_024559921.1) | -
Glycerol-3-phosphate acyltransferase (C16:1) | Glycerol 3-phosphate + Cis-hexadec-9-enoyl-[acyl-carrier protein] (n-C16:1) => 1-hexadec-9-enoyl-sn-glycerol 3-phosphate + Acyl carrier protein | cytosol | 2.3.1.15 | WP_024559921.1 or (WP_000103754.1 and WP_024559921.1) | -
Glycerol-3-phosphate acyltransferase (C18:0) | Glycerol 3-phosphate + Octadecanoyl-ACP (n-C18:0ACP) => 1-octadecanoyl-sn-glycerol 3-phosphate + Acyl carrier protein | cytosol | 2.3.1.15 | WP_024559921.1 or (WP_000103754.1 and WP_024559921.1) | -
Glycerol-3-phosphate acyltransferase (C18:1) | Glycerol 3-phosphate + Cis-octadec-11-enoyl-[acyl-carrier protein] (n-C18:1) => 1-octadec-11-enoyl-sn-glycerol 3-phosphate + Acyl carrier protein | cytosol | 2.3.1.15 | WP_024559921.1 or (WP_000103754.1 and WP_024559921.1) | -
Glycerophosphodiester phosphodiesterase (Glycerophosphocholine) | Sn-Glycero-3-phosphocholine + H2O => Choline + Glycerol 3-phosphate + H+ | periplasm | 3.1.4.46 | WP_024560122.1 | -
Glycerophosphodiester phosphodiesterase (Glycerophosphoserine) | Glycerophosphoserine + H2O => Glycerol 3-phosphate + H+ + L-Serine | cytosol | 3.1.4.46 | WP_024559787.1 or WP_024560122.1 | -
Glycerophosphodiester phosphodiesterase (Glycerophosphoserine) | Glycerophosphoserine + H2O => Glycerol 3-phosphate + H+ + L-Serine | periplasm | 3.1.4.46 | WP_024560122.1 | -
Glycerophosphodiester phosphodiesterase (Glycerophosphoinositol) | Sn-Glycero-3-phospho-1-inositol + H2O => Glycerol 3-phosphate + H+ + Myo-Inositol | cytosol | 3.1.4.44 | WP_024559787.1 or WP_024560122.1 | -
Glycerophosphodiester phosphodiesterase (Glycerophosphoinositol) | Sn-Glycero-3-phospho-1-inositol + H2O => Glycerol 3-phosphate + H+ + Myo-Inositol | periplasm | 3.1.4.44 | WP_024560122.1 | -
Lysophospholipase L2 (2-acylglycerophosphotidate, n-C12:0) | 2-dodecanoyl-sn-glycerol 3-phosphate + H2O => Dodecanoate (n-C12:0) + Glycerol 3-phosphate + 2 H+ | cytosol | 3.1.1.5 | WP_028019801.1 | -
Lysophospholipase L2 (2-acylglycerophosphotidate, n-C14:0) | 2-tetradecanoyl-sn-glycerol 3-phosphate + H2O => Glycerol 3-phosphate + 2 H+ + Tetradecanoate (n-C14:0) | cytosol | 3.1.1.5 | WP_028019801.1 | -
Lysophospholipase L2 (2-acylglycerophosphotidate, n-C14:1) | 2-tetradec-7-enoyl-sn-glycerol 3-phosphate + H2O => Glycerol 3-phosphate + 2 H+ + Tetradecenoate (n-C14:1) | cytosol | 3.1.1.5 | WP_028019801.1 | -
Lysophospholipase L2 (2-acylglycerophosphotidate, n-C16:0) | 2-hexadecanoyl-sn-glycerol 3-phosphate + H2O => Glycerol 3-phosphate + 2 H+ + Hexadecanoate (n-C16:0) | cytosol | 3.1.1.5 | WP_028019801.1 | -